A KEGG organism pathway
Organism: Mycobacteroides sp. PCS013
Derived from the reference map by orthology, which does not show that the pathway is active here.
Only part of this genome's gene assignments is listed here.

Reactions:
* Pyruvate => (S)-2-Acetolactate. (S)-2-Acetolactate + CO2 <=> 2 Pyruvate (R00226, EC 2.2.1.6). Catalysed by acetolactate synthase I/III small subunit: ilvN (RHO23_12135).
* 2-Oxobutanoate => (S)-2-Aceto-2-hydroxybutanoate. Pyruvate + 2-Oxobutanoate <=> (S)-2-Aceto-2-hydroxybutanoate + CO2 (R08648, EC 2.2.1.6). Catalysed by acetolactate synthase I/III small subunit: ilvN.
* L-Threonine => 2-Oxobutanoate. L-Threonine <=> 2-Oxobutanoate + Ammonia (R00996, EC 4.3.1.19). Catalysed by threonine dehydratase: ilvA (RHO23_01860), ilvA (RHO23_08640).

The pathway described above: Valine, leucine and isoleucine biosynthesis - Mycobacteroides sp. PCS013
KEGG pathway myy00290
Class: Metabolism > Amino acid metabolism

Modules complete in this genome:
* Isoleucine biosynthesis, threonine => 2-oxobutanoate => isoleucine (M00570)
